Valine, leucine and isoleucine biosynthesis - Dinoponera quadriceps
KEGG pathway dqu00290
Organism: Dinoponera quadriceps (Eukaryotes > Animals > Insects > Hymenoptera)
Genes are placed on KEGG's reference pathway by orthology. The organism may not use every step.
Class: Metabolism > Amino acid metabolism

Reactions:
* 3-Methyl-2-oxobutanoic acid => L-Valine. L-Valine + 2-Oxoglutarate <=> 3-Methyl-2-oxobutanoic acid + L-Glutamate (R01214, EC 2.6.1.42). Catalysed by branched-chain amino acid aminotransferase: Bcat (106749746).
* (S)-3-Methyl-2-oxopentanoic acid => L-Isoleucine. L-Isoleucine + 2-Oxoglutarate <=> (S)-3-Methyl-2-oxopentanoic acid + L-Glutamate (R02199, EC 2.6.1.42). Catalysed by branched-chain amino acid aminotransferase: Bcat.
* L-Threonine => 2-Oxobutanoate. L-Threonine <=> 2-Oxobutanoate + Ammonia (R00996, EC 4.3.1.19). Catalysed by threonine dehydratase: Srr (106744710).
* L-Leucine <=> 4-Methyl-2-oxopentanoate. L-Leucine + 2-Oxoglutarate <=> 4-Methyl-2-oxopentanoate + L-Glutamate (R01090, EC 2.6.1.42). Catalysed by branched-chain amino acid aminotransferase: Bcat.
